Gluconeogenesis in Paraburkholderia sprentiae WSM5005

Class: Carbohydrate biosynthesis. Proteins placed by automatic annotation (unreviewed entries).

Member: phosphoenolpyruvate carboxykinase (GTP) (EC 4.1.1.32). Genes: pckG (BJG93_12435, A0A1I9YII3)
  oxaloacetate + GTP = phosphoenolpyruvate + GDP + CO2 [RHEA:10388]
Member: pyruvate, water dikinase (EC 2.7.9.2). Genes: ppsA (BJG93_03665, A0A1I9YE56)
  pyruvate + ATP + H2O = phosphoenolpyruvate + AMP + phosphate + 2 H(+) [RHEA:11364]
Member: glucose-6-phosphate isomerase (EC 5.3.1.9). Genes: pgi (BJG93_05260, A0A1I9YEW8)
  alpha-D-glucose 6-phosphate = beta-D-fructose 6-phosphate [RHEA:11816]
Member: triose-phosphate isomerase (EC 5.3.1.1). Genes: tpiA (BJG93_07885, A0A1I9YG79)
  D-glyceraldehyde 3-phosphate = dihydroxyacetone phosphate [RHEA:18585]
